Dimethylallyl diphosphate biosynthesis in Erpetoichthys calabaricus

Class: Isoprenoid biosynthesis. Proteins placed by automatic annotation (unreviewed entries).

Sub-pathway: dimethylallyl diphosphate from isopentenyl diphosphate
Step 1 of 1: isopentenyl-diphosphate Delta-isomerase (EC 5.3.3.2). Genes: IDI1 (A0A8C4RUD7)
  isopentenyl diphosphate = dimethylallyl diphosphate [RHEA:23284]
